MapMan bin: Cell wall organisation > hemicellulose > xyloglucan > biosynthesis > galactosyltransferase (XLT2)
Species: Beta vulgaris
Database: MapMan bin assignment (PLAZA 5.0)
Identifier: 21.2.1.1.6
Parent bin: Cell wall organisation > hemicellulose > xyloglucan > biosynthesis

Genes assigned to this bin (1):
- EL10Ac3g05768
